# Nucleotide excision repair - Corynebacterium accolens
KEGG pathway cacc03420
Organism: Corynebacterium accolens (Prokaryotes > Bacteria > Actinomycetota > Corynebacterium)
Derived from the reference map by orthology, which does not show that the pathway is active here.
Class: Genetic Information Processing > Replication and repair

Nucleotide excision repair (NER) is a mechanism to recognize and repair bulky DNA damage caused by compounds, environmental carcinogens, and exposure to UV-light. In humans hereditary defects in the NER pathway are linked to at least three diseases: xeroderma pigmentosum (XP), Cockayne syndrome (CS), and trichothiodystrophy (TTD). The repair of damaged DNA involves at least 30 polypeptides within two different sub-pathways of NER known as transcription-coupled repair (TCR-NER) and global genome repair (GGR-NER). TCR refers to the expedited repair of lesions located in the actively transcribed strand of genes by RNA polymerase II (RNAP II). In GGR-NER the first step of damage recognition involves XPC-hHR23B complex together with XPE complex (in prokaryotes, uvrAB complex). The following steps of GGR-NER and TCR-NER are similar.

[Genes]
  mfd (CACC_04515): Transcription-repair-coupling factor [K03723; EC 5.6.2.4]
  uvrA2 (CACC_05875): UvrABC system protein A [K03701]
  uvrA1 (CACC_01980): UvrABC system protein A [K03701]
  uvrB (CACC_05845): UvrABC system protein B [K03702]
  uvrC (CACC_06720): UvrABC system protein C [K03703]
  pcrA2 (CACC_03580): ATP-dependent DNA helicase PcrA [K03657; EC 5.6.2.4]
  uvrD1 (CACC_03595): ATP-dependent DNA helicase UvrD2 [K03657; EC 5.6.2.4]
  uvrD2 (CACC_04065): ATP-dependent DNA helicase UvrD1 [K03657; EC 5.6.2.4]
  polA (CACC_05800): DNA polymerase I [K02335; EC 2.7.7.7]
  ligA (CACC_05445): DNA ligase [K01972; EC 6.5.1.2]
  CACC_03810: Type III restriction enzyme, res subunit [K10843; EC 5.6.2.4]

[Related pathways]
  RNA polymerase
